One subsystem of EMBL GEMs Rheinheimera perlucida DSM 18276, a genome-scale metabolic model of Rheinheimera perlucida DSM 18276: 14 reactions and 17 genes.
The model file names no subsystems; reactions are grouped by the subsystem or pathway that their identifiers have in BiGG, VMH, KEGG or MetaCyc, so a group may be only a fragment of its pathway.

reaction | equation | compartment | EC | gene rule | PMID
Aspartate kinase | L-Aspartate + ATP <-> 4-Phospho-L-aspartate + ADP | cytosol | 2.7.2.4 | WP_019675647.1 or WP_019675721.1 or WP_019676760.1 | -
Aspartate-semialdehyde dehydrogenase | L-Aspartate 4-semialdehyde + NADP+ + Phosphate <-> 4-Phospho-L-aspartate + H+ + NADPH | cytosol | 1.2.1.11 | WP_019674823.1 | -
L-allo-threonine dehydrogenase | L-Allo-threonine + NADP+ <-> L-2-Amino-3-oxobutanoate + H+ + NADPH | cytosol | 1.1.1.381 | WP_019675443.1 | -
Homoserine dehydrogenase (NADPH) | L-Homoserine + NADP+ <-> L-Aspartate 4-semialdehyde + H+ + NADPH | cytosol | 1.1.1.3 | WP_019675647.1 or WP_019675721.1 | -
Dihydrodipicolinate synthase | L-Aspartate 4-semialdehyde + Pyruvate -> 2,3-Dihydrodipicolinate + H+ + 2 H2O | cytosol | - | WP_019676745.1 | -
Dihydrodipicolinate reductase (NADPH) | 2,3-Dihydrodipicolinate + H+ + NADPH -> NADP+ + 2,3,4,5-Tetrahydrodipicolinate | cytosol | 1.3.1.26 | WP_019675852.1 | -
Tetrahydrodipicolinate succinylase | H2O + Succinyl-CoA + 2,3,4,5-Tetrahydrodipicolinate -> CoA + N-Succinyl-2-L-amino-6-oxoheptanedioate | cytosol | 2.3.1.117 | WP_019674888.1 | -
Succinyldiaminopimelate transaminase | 2-Oxoglutarate + N-Succinyl-LL-2,6-diaminoheptanedioate <-> L-Glutamate + N-Succinyl-2-L-amino-6-oxoheptanedioate | cytosol | 2.6.1.17 | WP_019675696.1 or WP_019676621.1 | -
Homoserine kinase | ATP + L-Homoserine -> ADP + H+ + O-Phospho-L-homoserine | cytosol | 2.7.1.39 | WP_026349305.1 | -
Threonine synthase | H2O + O-Phospho-L-homoserine -> Phosphate + L-Threonine | cytosol | 4.2.3.1 | WP_019675645.1 | -
Succinyl-diaminopimelate desuccinylase | H2O + N-Succinyl-LL-2,6-diaminoheptanedioate -> LL-2,6-Diaminoheptanedioate + Succinate | cytosol | 3.5.1.18 | WP_019676721.1 | -
Diaminopimelate epimerase | LL-2,6-Diaminoheptanedioate <-> Meso-2,6-Diaminoheptanedioate | cytosol | 5.1.1.7 | WP_019677181.1 | -
Diaminopimelate decarboxylase | Meso-2,6-Diaminoheptanedioate + H+ -> CO2 + L-Lysine | cytosol | 4.1.1.20 | WP_019674648.1 or WP_019677182.1 | -
Lysine decarboxylase | H+ + L-Lysine -> 1,5-Diaminopentane + CO2 | cytosol | 4.1.1.18 | WP_019675665.1 | -

Subsystem: Threonine and Lysine Metabolism